Arginine and proline metabolism - Halococcus dombrowskii
KEGG pathway hdo00330
Organism: Halococcus dombrowskii (Prokaryotes > Archaea > Methanobacteriota > Halococcus)
The steps and any description are KEGG's general ones. This genome's genes are matched to them by orthology.
Class: Metabolism > Amino acid metabolism

## Polyamine biosynthesis, arginine => agmatine => putrescine => spermidine (module M00133, partly present)
1) L-Arginine => Agmatine. L-Arginine <=> Agmatine + CO2 (R00566, EC 4.1.1.19). Catalysed by arginine decarboxylase: MUK72_01275.
2) Agmatine => Putrescine. Agmatine + H2O <=> Putrescine + Urea (R01157, EC 3.5.3.11). Catalysed by agmatinase: speB (MUK72_11985).
3) New starting compound: S-Adenosyl-L-methionine => S-Adenosylmethioninamine. Reaction R00178. No gene is listed for this step.
4) S-Adenosylmethioninamine + Putrescine => Spermidine. Reaction R01920. No gene is listed for this step.

## Further reactions
N4-Acetylaminobutanal => 4-Acetamidobutanoate. N4-Acetylaminobutanal + NAD+ + H2O <=> 4-Acetamidobutanoate + NADH + H+ (R05050, EC 1.2.1.3). Catalysed by aldehyde dehydrogenase (NAD+): MUK72_08750, MUK72_10350, MUK72_11595.
L-Proline => (S)-1-Pyrroline-5-carboxylate. L-Proline + Quinone <=> (S)-1-Pyrroline-5-carboxylate + Hydroquinone (R01253, EC 1.5.5.2). Catalysed by proline dehydrogenase: MUK72_04830.
L-Arginine => L-Ornithine. L-Arginine + H2O <=> L-Ornithine + Urea (R00551, EC 3.5.3.1). Catalysed by arginase: rocF (MUK72_11155).
4-Guanidinobutanamide => 4-Guanidinobutanoate. 4-Guanidinobutanamide + H2O <=> 4-Guanidinobutanoate + Ammonia (R03180, EC 3.5.1.4). Catalysed by amidase: MUK72_07820.
N-Carbamoylputrescine => Putrescine. N-Carbamoylputrescine + H2O <=> Putrescine + CO2 + Ammonia (R01152, EC 3.5.1.53). Catalysed by N-carbamoylputrescine amidase: MUK72_19620.
4-Aminobutyraldehyde => 4-Aminobutanoate. 4-Aminobutyraldehyde + NADP+ + H2O <=> 4-Aminobutanoate + NADPH + H+ (R01986, EC 1.2.1.3). Catalysed by aldehyde dehydrogenase (NAD+): MUK72_08750, MUK72_10350, MUK72_11595.
4-Aminobutyraldehyde => 4-Aminobutanoate. 4-Aminobutyraldehyde + NAD+ + H2O <=> 4-Aminobutanoate + NADH + H+ (R02549, EC 1.2.1.3). Catalysed by aldehyde dehydrogenase (NAD+): MUK72_08750, MUK72_10350, MUK72_11595.
Creatinine <=> Creatine. Creatinine + H2O <=> Creatine (R01884, EC 3.5.2.10). Catalysed by creatinine amidohydrolase: MUK72_07210.
Creatinine => N-Methylhydantoin. Creatinine + H2O <=> N-Methylhydantoin + Ammonia (R02922, EC 3.5.4.21). Catalysed by cytosine/creatinine deaminase: MUK72_09475.
N-Methylhydantoin <=> N-Carbamoylsarcosine. ATP + N-Methylhydantoin + 2 H2O <=> ADP + Orthophosphate + N-Carbamoylsarcosine (R03187, EC 3.5.2.14). Catalysed by N-methylhydantoinase A: MUK72_13740; N-methylhydantoinase B: MUK72_13745.
L-erythro-4-Hydroxyglutamate => (4R)-4-Hydroxy-2-oxoglutarate. L-erythro-4-Hydroxyglutamate + 2-Oxoglutarate <=> (4R)-4-Hydroxy-2-oxoglutarate + L-Glutamate (R05052, EC 2.6.1.1). Catalysed by aspartate aminotransferase: MUK72_08955, MUK72_13430.

## Other genes on the map
MUK72_08430: TIGR00300 family protein [K28013; EC 4.3.1.12]
